Organism: Fragilariopsis cylindrus CCMP1102. Proteins placed by automatic annotation (unreviewed entries).

Member: 2-(3-amino-3-carboxypropyl)histidine synthase (EC 2.5.1.108). Genes: FRACYDRAFT_179110 (A0A1E7FZP2)
  L-histidyl-[translation elongation factor 2] + S-adenosyl-L-methionine = 2-[(3S)-amino-3-carboxypropyl]-L-histidyl-[translation elongation factor 2] + S-methyl-5'-thioadenosine + H(+) [RHEA:36783]
Member: diphthine methyl ester synthase (EC 2.1.1.314). Genes: FRACYDRAFT_186536 (A0A1E7FBA9)
  2-[(3S)-amino-3-carboxypropyl]-L-histidyl-[translation elongation factor 2] + 4 S-adenosyl-L-methionine = diphthine methyl ester-[translation elongation factor 2] + 4 S-adenosyl-L-homocysteine + 3 H(+) [RHEA:42652]
Other members. Genes: FRACYDRAFT_250679 (A0A1E7EP01)

Pathway: peptidyl-diphthamide biosynthesis (protein modification) in Fragilariopsis cylindrus CCMP1102.
